Glycosphingolipid biosynthesis - ganglio series - Delphinapterus leucas (beluga whale)
KEGG pathway dle00604
Organism: Delphinapterus leucas (beluga whale) (Eukaryotes > Animals > Mammals > Artiodactyla)
Projected from a reference pathway through KEGG orthologs, so not all of it need apply to this organism.
Class: Metabolism > Glycan biosynthesis and metabolism

[Glycosphingolipid biosynthesis, ganglio series, LacCer => GT3 (module M00069, complete in this genome)]
1. Lactosylceramide => GM3. CMP-N-acetylneuraminate + Lactosylceramide <=> CMP + GM3 (R05937, EC 2.4.3.9). Catalysed by lactosylceramide alpha-2,3-sialyltransferase (sialyltransferase 9): ST3GAL5 (111165451).
2. GM3 => GD3. CMP-N-acetylneuraminate + GM3 <=> CMP + GD3 (R05940, EC 2.4.3.8). Catalysed by alpha-N-acetylneuraminate alpha-2,8-sialyltransferase (sialyltransferase 8A): ST8SIA1 (111176840).
3. GD3 => GT3. CMP-N-acetylneuraminate + GD3 <=> CMP + GT3 (R05947, EC 2.4.3.8). Catalysed by alpha-N-acetyl-neuraminate alpha-2,8-sialyltransferase (sialyltransferase 8E): ST8SIA5 (111168207); alpha-N-acetylneuraminate alpha-2,8-sialyltransferase (sialyltransferase 8A): ST8SIA1.

[Further reactions]
- Lactosylceramide => GA2. UDP-N-acetyl-D-galactosamine + Lactosylceramide <=> UDP + GA2 (R05938, EC 2.4.1.92). Catalysed by (N-Acetylneuraminyl)-galactosylglucosylceramide N-acetylgalactosaminyltransferase: B4GALNT1 (111173830).
- GA2 => Asialo-GM1. UDP-D-galactose + GA2 <=> UDP + Asialo-GM1 (R05956, EC 2.4.1.62). Catalysed by ganglioside galactosyltransferase: B3GALT4 (111178678).
- Asialo-GM1 => GM1b. CMP-N-acetylneuraminate + Asialo-GM1 <=> CMP + GM1b (R05957, EC 2.4.3.2). Catalysed by beta-galactoside alpha-2,3-sialyltransferase (sialyltransferase 4A): ST3GAL1 (111165172); beta-galactoside alpha-2,3-sialyltransferase (sialyltransferase 4B): ST3GAL2 (111179528).
- GM1b => GD1c. CMP-N-acetylneuraminate + GM1b <=> CMP + GD1c (R05958). Catalysed by alpha-N-acetyl-neuraminate alpha-2,8-sialyltransferase (sialyltransferase 8E): ST8SIA5.
- GM1b => GD1a. CMP-N-acetylneuraminate + GM1b <=> CMP + GD1a (R05959, EC 2.4.3.7). Catalysed by N-acetylgalactosaminide alpha-2,6-sialyltransferase (sialyltransferase 7C): ST6GALNAC3 (111178407); N-acetylgalactosaminide alpha-2,6-sialyltransferase (sialyltransferase 7D): ST6GALNAC4 (111177188); N-acetylgalactosaminide alpha-2,6-sialyltransferase (sialyltransferase 7E): ST6GALNAC5 (111178404); N-acetylgalactosaminide alpha-2,6-sialyltransferase (sialyltransferase 7F): ST6GALNAC6 (111177186).
- GM3 => GM2. UDP-N-acetyl-D-galactosamine + GM3 <=> UDP + GM2 (R05939, EC 2.4.1.92). Catalysed by (N-Acetylneuraminyl)-galactosylglucosylceramide N-acetylgalactosaminyltransferase: B4GALNT1.
- GM2 => GM1. UDP-D-galactose + GM2 <=> UDP + GM1 (R05941, EC 2.4.1.62). Catalysed by ganglioside galactosyltransferase: B3GALT4.
- GM1 => GD1a. CMP-N-acetylneuraminate + GM1 <=> CMP + GD1a (R05942, EC 2.4.3.2). Catalysed by beta-galactoside alpha-2,3-sialyltransferase (sialyltransferase 4A): ST3GAL1; beta-galactoside alpha-2,3-sialyltransferase (sialyltransferase 4B): ST3GAL2.
- GD1a => GT1a. CMP-N-acetylneuraminate + GD1a <=> CMP + GT1a (R05943, EC 2.4.3.-). Catalysed by alpha-N-acetyl-neuraminate alpha-2,8-sialyltransferase (sialyltransferase 8E): ST8SIA5.
- GD1a => GT1aalpha. CMP-N-acetylneuraminate + GD1a <=> CMP + GT1aalpha (R05945). Catalysed by N-acetylgalactosaminide alpha-2,6-sialyltransferase (sialyltransferase 7F): ST6GALNAC6.
- GM1 => GM2. GM1 + H2O <=> GM2 + D-Galactose (R06010, EC 3.2.1.23). Catalysed by beta-galactosidase: GLB1 (111164324).
- GM2 => GM3. GM2 + H2O <=> GM3 + N-Acetyl-D-galactosamine (R06004, EC 3.2.1.52). Catalysed by hexosaminidase: HEXA (111177794), HEXB (111185383).
- GD3 => GD2. UDP-N-acetyl-D-galactosamine + GD3 <=> UDP + GD2 (R05946, EC 2.4.1.92). Catalysed by (N-Acetylneuraminyl)-galactosylglucosylceramide N-acetylgalactosaminyltransferase: B4GALNT1.
- GD2 => GD1b. UDP-D-galactose + GD2 <=> UDP + GD1b (R05948, EC 2.4.1.62). Catalysed by ganglioside galactosyltransferase: B3GALT4.
- GD1b => GT1b. CMP-N-acetylneuraminate + GD1b <=> CMP + GT1b (R05949, EC 2.4.3.2). Catalysed by beta-galactoside alpha-2,3-sialyltransferase (sialyltransferase 4A): ST3GAL1; beta-galactoside alpha-2,3-sialyltransferase (sialyltransferase 4B): ST3GAL2.
- GT1b => GQ1b. CMP-N-acetylneuraminate + GT1b <=> CMP + GQ1b (R05950, EC 2.4.99.-). Catalysed by alpha-N-acetyl-neuraminate alpha-2,8-sialyltransferase (sialyltransferase 8E): ST8SIA5.
- GT1b => GQ1balpha. CMP-N-acetylneuraminate + GT1b <=> CMP + GQ1balpha (R05951). Catalysed by N-acetylgalactosaminide alpha-2,6-sialyltransferase (sialyltransferase 7F): ST6GALNAC6.
- GT3 => GT2. UDP-N-acetyl-D-galactosamine + GT3 <=> UDP + GT2 (R05952, EC 2.4.1.92). Catalysed by (N-Acetylneuraminyl)-galactosylglucosylceramide N-acetylgalactosaminyltransferase: B4GALNT1.
- GT2 => GT1c. UDP-D-galactose + GT2 <=> UDP + GT1c (R05953, EC 2.4.1.62). Catalysed by ganglioside galactosyltransferase: B3GALT4.

[Other genes on the map]
- SLC33A1 (111174708): acetyl-coenzyme A transporter 1 isoform X1 [K03372; EC 2.3.1.-]

[Modules complete in this genome]
- Glycosphingolipid biosynthesis, ganglio series, LacCer => GT3 (M00069)
